One subsystem of EMBL GEMs Salinibacillus kushneri CGMCC 1 3566, a genome-scale metabolic model of Salinibacillus kushneri CGMCC 1 3566: 13 reactions and 16 genes.
The model file names no subsystems; reactions are grouped by the subsystem or pathway that their identifiers have in BiGG, VMH, KEGG or MetaCyc, so a group may be only a fragment of its pathway.

1. Fumarase, EC 4.2.1.2
   Fumarate + H2O <=> L-Malate  (cytosol)
   Genes: WP_093132092.1

2. Malate dehydrogenase, EC 1.1.1.37
   L-Malate + NAD+ <=> H+ + NADH + Oxaloacetate  (cytosol)
   Genes: WP_093136092.1

3. Citrate synthase, EC 2.3.3.3
   Acetyl-CoA + H2O + Oxaloacetate => Citrate + CoA + H+  (cytosol)
   Genes: WP_093136098.1

4. Aconitase, EC 4.2.1.3
   Citrate <=> Isocitrate  (cytosol)
   Genes: WP_093133711.1

5. Aconitase (half-reaction B, Isocitrate hydro-lyase), EC 4.2.1.3
   Cis-Aconitate + H2O <=> Isocitrate  (cytosol)
   Genes: WP_093135772.1

6. Isocitrate dehydrogenase (NADP), EC 1.1.1.42
   Isocitrate + NADP+ <=> 2-Oxoglutarate + CO2 + NADPH  (cytosol)
   Genes: WP_093136095.1

7. 2-Oxogluterate dehydrogenase, EC 2.3.1.61
   2-Oxoglutarate + CoA + NAD+ => CO2 + NADH + Succinyl-CoA  (cytosol)
   Genes: WP_093131987.1 and WP_093131989.1 and WP_093136809.1

8. Succinyl-CoA synthetase (ADP-forming), EC 6.2.1.5
   ATP + CoA + Succinate <=> ADP + Phosphate + Succinyl-CoA  (cytosol)
   Genes: WP_093136304.1 and WP_093136307.1

9. 2 oxoglutarate decarboxylase, EC 4.1.1.71
   2-Oxoglutarate + H+ => CO2 + Succinic semialdehyde  (cytosol)
   Genes: WP_093130775.1

10. Aconitase (half-reaction A, Citrate hydro-lyase), EC 4.2.1.3
   Citrate <=> Cis-Aconitate + H2O  (cytosol)
   Genes: WP_093135772.1

11. Malate dehydrogenase (ubiquinone 8 as acceptor)
   L-Malate + Ubiquinone-8 => Oxaloacetate + Ubiquinol-8  (cytosol)
   Genes: WP_093132765.1

12. Malate dehydrogenase (menaquinone 8 as acceptor)
   L-Malate + Menaquinone 8 => Menaquinol 8 + Oxaloacetate  (cytosol)
   Genes: WP_093132765.1

13. Succinate dehydrogenase, EC 1.3.5.1
   FADH2 + Fumarate => FAD + Succinate  (cytosol)
   Genes: WP_093135965.1 and WP_093135967.1 and WP_093135969.1

Genes: WP_093133711.1, WP_093135772.1, WP_093131987.1, WP_093131989.1, WP_093136809.1, WP_093136098.1, WP_093132092.1, WP_093136095.1, WP_093136092.1, WP_093132765.1, WP_093130775.1, WP_093135965.1, WP_093135967.1, WP_093135969.1, WP_093136304.1, WP_093136307.1

Subsystem: Citric Acid Cycle